Complex: Predicted complex ENOX1-ENOX2-POP5-RPP30
Organism: Homo sapiens
Complex Portal accession: CPX-23189

Components:
RPP30 (Ribonuclease P protein subunit p30, UniProt P78346)
ENOX2 (Ecto-NOX disulfide-thiol exchanger 2, UniProt Q16206)
ENOX1 (Ecto-NOX disulfide-thiol exchanger 1, UniProt Q8TC92)
POP5 (Ribonuclease P/MRP protein subunit POP5, UniProt Q969H6)

hu.MAP: huMAP3_00258.1
Evidence: machine learning method evidence used in automatic assertion (ECO:0008004)